A KEGG organism pathway
Organism: Paenibacillus konkukensis (Prokaryotes > Bacteria > Bacilli > Paenibacillus)
Projected from a reference pathway through KEGG orthologs, so not all of it need apply to this organism.

Genes
  SK3146_06527: hypothetical protein [K10843; EC 5.6.2.4]
  SK3146_00112: bifunctional ATP-dependent DNA helicase/DNA polymerase III subunit epsilon [K10844; EC 5.6.2.3]

Name of this pathway: Basal transcription factors - Paenibacillus konkukensis
KEGG pathway pkp03022
Class: Genetic Information Processing > Transcription
